S-adenosylmethioninamine biosynthesis in Pseudomonas endophytica

Class: Amine and polyamine biosynthesis. Proteins placed by automatic annotation (unreviewed entries).

Sub-pathway: S-adenosylmethioninamine from S-adenosyl-L-methionine
Step 1 of 1: adenosylmethionine decarboxylase (EC 4.1.1.50). Genes: speD (AQS70_11250, A0A0Q1CFC6)
  S-adenosyl-L-methionine + H(+) = S-adenosyl 3-(methylsulfanyl)propylamine + CO2 [RHEA:15981]
